Organism: Quercus lobata
Source: MapMan bin assignment (PLAZA 5.0)

Genes assigned to this bin (1):
- LOC115978777 (nuclear pore complex protein)

MapMan bin: Protein translocation > nucleus > nucleocytoplasmic transport > nuclear pore complex (NPC) > central subcomplex > nucleoporin (NUP54)
Identifier: 23.5.1.1.6.4
Parent bin: Protein translocation > nucleus > nucleocytoplasmic transport > nuclear pore complex (NPC) > central subcomplex
